CDP-diacylglycerol biosynthesis II

Organism: Rosa chinensis
Source: RchinensisCyc enzyme list, placed on PMN pathways by enzyme name (computationally predicted pathway/genome database)

Identifier: PWY0-1319
Pathway class: CDP-diacylglycerol Biosynthesis
Part of: phosphatidylglycerol biosynthesis I (plastidic)
Linked pathways: glycerone phosphate -> glycolysis I (from glucose 6-phosphate); a CDP-diacylglycerol -> cardiolipin biosynthesis I -> phosphatidylserine and phosphatidylethanolamine biosynthesis I
Evidence in the reference record: experimental

Summary (from the reference record of this pathway):
This pathway occurs in the plastid. It supplies CDP-diacylglycerol for phosphatidylglycerol biosynthesis. Plastid envelop and thylakoid membranes are predominated by glycolipids. Phosphatidylglycerol is the the only phospholipid found in chloroplast thylakoids, and is critical for the structural and functional integrity of the thylakoid membranes. Note that this pathway is different from CDP-diacylglycerol biosynthesis I. For the two acyl transfer reactions, the acyl donors are acyl-ACP, not acyl-CoA. In this pathway, phosphatidylglycerol is assembled de novo from the newly synthesized fatty acids (acyl-ACPs) within the plastid. It is also referred as the prokaryotic pathway. In Arabidopsis, this pathway accounts for about 85% of phosphatidylglycerol in the plastid.

Steps:
1. glycerone phosphate + NAD(P)H + H+ => sn-glycerol 3-phosphate + NAD(P)+ (EC 1.1.1.94; GLYC3PDEHYDROGBIOSYN-RXN)
   no enzyme is linked to this step in the database
2. an acyl-[acyl-carrier protein] + sn-glycerol 3-phosphate => a 2-lysophosphatidate + a soluble [acyl-carrier protein] (EC 2.3.1.15; RXN-10462)
   enzyme: acyl-acp:sn-glycerol-3-phosphate 1-O-acyltransferase, encoded by RcHm_v2.0_Chr2g0169641, RcHm_v2.0_Chr4g0445161, RcHm_v2.0_Chr7g0211781, RcHm_v2.0_Chr5g0062811, RcHm_v2.0_Chr7g0219331, RcHm_v2.0_Chr3g0463591, RcHm_v2.0_Chr3g0487121, RcHm_v2.0_Chr6g0263921, RcHm_v2.0_Chr7g0240281, RcHm_v2.0_Chr4g0393951, RcHm_v2.0_Chr2g0151571, RcHm_v2.0_Chr4g0414791, RcHm_v2.0_Chr1g0368021, RcHm_v2.0_Chr6g0280151
3. a 2-lysophosphatidate + an acyl-[acyl-carrier protein] => a phosphatidate + a soluble [acyl-carrier protein] (EC 2.3.1.51; 1-ACYLGLYCEROL-3-P-ACYLTRANSFER-RXN)
   no enzyme is linked to this step in the database
4. CTP + a phosphatidate + H+ => a CDP-diacylglycerol + diphosphate (EC 2.7.7.41; CDPDIGLYSYN-RXN)
   enzyme: CTP:phosphatidate cytidyltransferase, encoded by RcHm_v2.0_Chr5g0050181, RcHm_v2.0_Chr5g0001601, RcHm_v2.0_Chr5g0021241, RcHm_v2.0_Chr1g0349131

Genes (18): RcHm_v2.0_Chr2g0169641, RcHm_v2.0_Chr4g0445161, RcHm_v2.0_Chr7g0211781, RcHm_v2.0_Chr5g0062811, RcHm_v2.0_Chr7g0219331, RcHm_v2.0_Chr3g0463591, RcHm_v2.0_Chr3g0487121, RcHm_v2.0_Chr6g0263921, RcHm_v2.0_Chr7g0240281, RcHm_v2.0_Chr4g0393951, RcHm_v2.0_Chr2g0151571, RcHm_v2.0_Chr4g0414791, RcHm_v2.0_Chr1g0368021, RcHm_v2.0_Chr6g0280151, RcHm_v2.0_Chr5g0050181, RcHm_v2.0_Chr5g0001601, RcHm_v2.0_Chr5g0021241, RcHm_v2.0_Chr1g0349131
